Protein homeostasis > ubiquitin-proteasome system > N-degron pathways > Arg/N-degron pathway > N-terminal modification
Setaria viridis, MapMan bin assignment (PLAZA 5.0)

Identifier: 19.2.1.2.1
Parent bin: Protein homeostasis > ubiquitin-proteasome system > N-degron pathways > Arg/N-degron pathway
Child terms with annotated genes: Protein homeostasis > ubiquitin-proteasome system > N-degron pathways > Arg/N-degron pathway > N-terminal modification > cysteine oxidase (PCO) (13); Protein homeostasis > ubiquitin-proteasome system > N-degron pathways > Arg/N-degron pathway > N-terminal modification > arginyl-tRNA-protein transferase (ATE) (1); Protein homeostasis > ubiquitin-proteasome system > N-degron pathways > Arg/N-degron pathway > N-terminal modification > Nt-glutamine amidase (NTAQ) (1); Protein homeostasis > ubiquitin-proteasome system > N-degron pathways > Arg/N-degron pathway > N-terminal modification > Nt-asparagine amidase (NTAN) (1)

Protein homeostasis > ubiquitin-proteasome system > N-degron pathways > Arg/N-degron pathway > N-terminal modification > cysteine oxidase (PCO) (13):
- LOC117839727 (plant cysteine oxidase 2)
- LOC117839980 (plant cysteine oxidase 2)
- LOC117840460 (plant cysteine oxidase 4)
- LOC117842390 (plant cysteine oxidase 5)
- LOC117848714 (plant cysteine oxidase 3)
- LOC117850613 (plant cysteine oxidase 2)
- LOC117851052 (plant cysteine oxidase 2)
- LOC117855160 (plant cysteine oxidase 5)
- LOC117855949 (plant cysteine oxidase 2)
- LOC117861435 (plant cysteine oxidase 3)
- Sevir.2G247100
- Sevir.5G214000
- Sevir.7G255900

Protein homeostasis > ubiquitin-proteasome system > N-degron pathways > Arg/N-degron pathway > N-terminal modification > arginyl-tRNA-protein transferase (ATE) (1):
LOC117848442

Protein homeostasis > ubiquitin-proteasome system > N-degron pathways > Arg/N-degron pathway > N-terminal modification > Nt-glutamine amidase (NTAQ) (1):
LOC117847775

Protein homeostasis > ubiquitin-proteasome system > N-degron pathways > Arg/N-degron pathway > N-terminal modification > Nt-asparagine amidase (NTAN) (1):
LOC117852143
